Organism: Staphylospora marina SCSIO 07575, genome GCF_003856495.1 (Bacilli); 10 of 18 orthologous groups of one pathway present.

- Pgi, Glucose-6-phosphate isomerase (COG0166; EC 5.3.1.9): EG886_RS08165 (WP_124727677.1, 452 aa)
- PfkA, 6-phosphofructokinase, ATP- or PPi-dependent (COG0205; EC 2.7.1.11;EC 2.7.1.90): EG886_RS03935 (WP_124726922.1, 319 aa)
- RbsK, 6-phosphofructokinase, ribokinase family (COG0524; EC 2.7.1.11): EG886_RS03545 (WP_124726848.1, 314 aa), EG886_RS11745 (WP_124728311.1, 308 aa)
- Fba, Fructose bisphosphate aldolase, class II (COG0191; EC 4.1.2.13): EG886_RS12850 (WP_124728516.1, 284 aa)
- TpiA, Triosephosphate isomerase (COG0149; EC 5.3.1.1): EG886_RS11940 (WP_124728346.1, 255 aa)
- GapA, Glyceraldehyde-3-phosphate dehydrogenase (COG0057; EC 1.2.1.12): EG886_RS04130 (WP_124726957.1, 340 aa), EG886_RS11950 (WP_124728348.1, 336 aa)
- Pgk, 3-phosphoglycerate kinase (COG0126; EC 2.7.2.3): EG886_RS11945 (WP_124728347.1, 394 aa)
- GpmI, Phosphoglycerate mutase, BPG-independent (COG0696; EC 5.4.2.12): EG886_RS11935 (WP_124728345.1, 512 aa)
- Eno, Enolase (COG0148; EC 4.2.1.11): EG886_RS11930 (WP_124728344.1, 429 aa)
- PykF, Pyruvate kinase (COG0469; EC 2.7.1.40): EG886_RS03940 (WP_124726923.1, 584 aa)
Not found in this genome: Glk (COG0837), Hxk (COG5026), OxdD (COG2140), Pfk2 (COG4809), Fba1 (COG3588), FbaB (COG1830), GpmA (COG0588), ApgM (COG3635)

Pathway or system: Glycolysis.
